# Phenylalanine, tyrosine and tryptophan biosynthesis - Streptosporangium roseum
KEGG pathway sro00400
Organism: Streptosporangium roseum (Prokaryotes > Bacteria > Actinomycetota > Streptosporangium)
Projected from a reference pathway through KEGG orthologs, so not all of it need apply to this organism.
Class: Metabolism > Amino acid metabolism

Tryptophan biosynthesis, chorismate => tryptophan (module M00023, complete in this genome)
(1) Chorismate => Anthranilate. Chorismate + Ammonia <=> Anthranilate + Pyruvate + H2O (R00985, EC 4.1.3.27). Catalysed by anthranilate synthase: Sros_3982. Alternatively: Chorismate + L-Glutamine <=> Anthranilate + Pyruvate + L-Glutamate (R00986, EC 4.1.3.27). Catalysed by anthranilate synthase: Sros_3982.
(2) Anthranilate <=> N-(5-Phospho-D-ribosyl)anthranilate. N-(5-Phospho-D-ribosyl)anthranilate + Diphosphate <=> Anthranilate + 5-Phospho-alpha-D-ribose 1-diphosphate (R01073, EC 2.4.2.18). Catalysed by anthranilate phosphoribosyltransferase: Sros_2679, Sros_7013.
(3) N-(5-Phospho-D-ribosyl)anthranilate <=> 1-(2-Carboxyphenylamino)-1-deoxy-D-ribulose 5-phosphate (R03509, EC 5.3.1.24). Catalysed by phosphoribosylanthranilate isomerase: Sros_3562; phosphoribosyl isomerase A: Sros_2913.
(4) 1-(2-Carboxyphenylamino)-1-deoxy-D-ribulose 5-phosphate <=> Indoleglycerol phosphate. 1-(2-Carboxyphenylamino)-1-deoxy-D-ribulose 5-phosphate <=> Indoleglycerol phosphate + CO2 + H2O (R03508, EC 4.1.1.48). Catalysed by indole-3-glycerol phosphate synthase: Sros_2939.
(5) Indoleglycerol phosphate <=> L-Tryptophan. L-Serine + Indoleglycerol phosphate <=> L-Tryptophan + D-Glyceraldehyde 3-phosphate + H2O (R02722, EC 4.2.1.20). Catalysed by tryptophan synthase alpha chain: Sros_2941, Sros_4954; tryptophan synthase beta chain: Sros_2940, Sros_4953.

Shikimate pathway, phosphoenolpyruvate + erythrose-4P => chorismate (module M00022, partly present)
(1) Phosphoenolpyruvate + D-Erythrose 4-phosphate => 2-Dehydro-3-deoxy-D-arabino-heptonate 7-phosphate. Phosphoenolpyruvate + D-Erythrose 4-phosphate + H2O <=> 2-Dehydro-3-deoxy-D-arabino-heptonate 7-phosphate + Orthophosphate (R01826, EC 2.5.1.54). Catalysed by 3-deoxy-7-phosphoheptulonate synthase: Sros_3288, Sros_3775; 3-deoxy-7-phosphoheptulonate synthase: Sros_2759, Sros_6985.
(2) 2-Dehydro-3-deoxy-D-arabino-heptonate 7-phosphate => 3-Dehydroquinate. 2-Dehydro-3-deoxy-D-arabino-heptonate 7-phosphate <=> 3-Dehydroquinate + Orthophosphate (R03083, EC 4.2.3.4). Catalysed by 3-dehydroquinate synthase: Sros_6533.
(3) 3-Dehydroquinate <=> 3-Dehydroshikimate. 3-Dehydroquinate <=> 3-Dehydroshikimate + H2O (R03084, EC 4.2.1.10). Catalysed by 3-dehydroquinate dehydratase II: Sros_5387, Sros_6532.
(4) 3-Dehydroshikimate <=> Shikimate. Reaction R02413. No gene is listed for this step.
(5) Shikimate => Shikimate 3-phosphate. ATP + Shikimate <=> ADP + Shikimate 3-phosphate (R02412, EC 2.7.1.71). Catalysed by shikimate kinase: Sros_3835, Sros_6534.
(6) Shikimate 3-phosphate <=> 5-O-(1-Carboxyvinyl)-3-phosphoshikimate. Phosphoenolpyruvate + Shikimate 3-phosphate <=> Orthophosphate + 5-O-(1-Carboxyvinyl)-3-phosphoshikimate (R03460, EC 2.5.1.19). Catalysed by 3-phosphoshikimate 1-carboxyvinyltransferase: Sros_8328.
(7) 5-O-(1-Carboxyvinyl)-3-phosphoshikimate => Chorismate. 5-O-(1-Carboxyvinyl)-3-phosphoshikimate <=> Chorismate + Orthophosphate (R01714, EC 4.2.3.5). Catalysed by chorismate synthase: Sros_6535.

Phenylalanine biosynthesis, chorismate => phenylpyruvate => phenylalanine (module M00024, partly present)
(1) Chorismate <=> Prephenate (R01715, EC 5.4.99.5). Catalysed by chorismate mutase: Sros_2997.
(2) Prephenate => Phenylpyruvate. Prephenate <=> Phenylpyruvate + H2O + CO2 (R01373, EC 4.2.1.51). Catalysed by prephenate dehydratase: Sros_0141.
(3) Phenylpyruvate <=> L-Phenylalanine. L-Phenylalanine + 2-Oxoglutarate <=> Phenylpyruvate + L-Glutamate (R00694, EC 2.6.1.1, 2.6.1.9). Catalysed by aspartate aminotransferase: Sros_1066, Sros_9291; histidinol-phosphate aminotransferase: Sros_0381, Sros_2908.

Tyrosine biosynthesis, chorismate => HPP => tyrosine (module M00025, partly present)
(1) Chorismate <=> Prephenate. Reaction R01715 (Sros_2997), as in step 1 of module M00024.
(2) Prephenate <=> 3-(4-Hydroxyphenyl)pyruvate. Prephenate + NAD+ <=> 3-(4-Hydroxyphenyl)pyruvate + CO2 + NADH + H+ (R01728, EC 1.3.1.12). Catalysed by prephenate dehydrogenase: Sros_2998, Sros_6984.
(3) 3-(4-Hydroxyphenyl)pyruvate <=> L-Tyrosine. L-Tyrosine + 2-Oxoglutarate <=> 3-(4-Hydroxyphenyl)pyruvate + L-Glutamate (R00734, EC 2.6.1.1, 2.6.1.9). Catalysed by aspartate aminotransferase: Sros_1066, Sros_9291; histidinol-phosphate aminotransferase: Sros_0381, Sros_2908.

Further reactions
  L-Arogenate => L-Phenylalanine. L-Arogenate <=> L-Phenylalanine + H2O + CO2 (R00691, EC 4.2.1.51). Catalysed by prephenate dehydratase: Sros_0141.
  Indoleglycerol phosphate <=> Indole. Indoleglycerol phosphate <=> Indole + D-Glyceraldehyde 3-phosphate (R02340, EC 4.2.1.20). Catalysed by tryptophan synthase alpha chain: Sros_2941, Sros_4954; tryptophan synthase beta chain: Sros_2940, Sros_4953.
  Indole => L-Tryptophan. L-Serine + Indole <=> L-Tryptophan + H2O (R00674, EC 4.2.1.20). Catalysed by tryptophan synthase alpha chain: Sros_2941, Sros_4954; tryptophan synthase beta chain: Sros_2940, Sros_4953.
  L-Phenylalanine => Phenylpyruvate. L-Phenylalanine + H2O + Oxygen <=> Phenylpyruvate + Ammonia + Hydrogen peroxide (R00689, EC 1.4.3.2). Catalysed by L-amino-acid oxidase: Sros_5603.
  L-Phenylalanine => L-Tyrosine. Tetrahydrobiopterin + L-Phenylalanine + Oxygen <=> Dihydrobiopterin + L-Tyrosine + H2O (R01795, EC 1.14.16.1). Catalysed by phenylalanine-4-hydroxylase: Sros_8337.
  L-Tyrosine => 3-(4-Hydroxyphenyl)pyruvate. L-Tyrosine + H2O + Oxygen <=> 3-(4-Hydroxyphenyl)pyruvate + Ammonia + Hydrogen peroxide (R00729, EC 1.4.3.2). Catalysed by L-amino-acid oxidase: Sros_5603.

Modules complete in this genome
  Tryptophan biosynthesis, chorismate => tryptophan (M00023)
